A KEGG organism pathway
Organism: Paraneptunicella aestuarii (Prokaryotes > Bacteria > other Gammaproteobacteria > Paraneptunicella)
Genes are placed on KEGG's reference pathway by orthology. The organism may not use every step.

[Reactions]
  UDP-glucose <=> UDP-glucuronate. UDP-glucose + H2O + 2 NAD+ <=> UDP-glucuronate + 2 NADH + 2 H+ (R00286, EC 1.1.1.22). Catalysed by UDPglucose 6-dehydrogenase: KIH87_04830.
  D-Glucose 1-phosphate => UDP-glucose. UTP + D-Glucose 1-phosphate <=> Diphosphate + UDP-glucose (R00289, EC 2.7.7.9). Catalysed by UTP--glucose-1-phosphate uridylyltransferase: galU (KIH87_04835).
  D-Ribulose 5-phosphate <=> D-Xylulose 5-phosphate (R01529, EC 5.1.3.1). Catalysed by ribulose-phosphate 3-epimerase: rpe (KIH87_18060).

This pathway is Pentose and glucuronate interconversions - Paraneptunicella aestuarii.
KEGG pathway paew00040
Class: Metabolism > Carbohydrate metabolism
